Organism: Stenotrophomonas koreensis. Proteins placed by automatic annotation (unreviewed entries).

Sub-pathway: L-histidine from 5-phospho-alpha-D-ribose 1-diphosphate
Step 1 of 9: ATP phosphoribosyltransferase (EC 2.4.2.17). Genes: hisG (ABB25_04515, A0A0R0C3Q7)
  1-(5-phospho-beta-D-ribosyl)-ATP + diphosphate = 5-phospho-alpha-D-ribose 1-diphosphate + ATP [RHEA:18473]
Step 3 of 9: phosphoribosyl-AMP cyclohydrolase (EC 3.5.4.19); phosphoribosyl-ATP diphosphatase (EC 3.6.1.31). Genes: hisI (ABB25_04550, A0A0R0BRF7)
  1-(5-phospho-beta-D-ribosyl)-5'-AMP + H2O = 1-(5-phospho-beta-D-ribosyl)-5-[(5-phospho-beta-D-ribosylamino)methylideneamino]imidazole-4-carboxamide [RHEA:20049]
  1-(5-phospho-beta-D-ribosyl)-ATP + H2O = 1-(5-phospho-beta-D-ribosyl)-5'-AMP + diphosphate + H(+) [RHEA:22828]
Step 4 of 9: 1-(5-phosphoribosyl)-5-[(5-phosphoribosylamino)methylideneamino]imidazole-4-carboxamide isomerase (EC 5.3.1.16). Genes: hisA (ABB25_04540, A0A0R0C1H0)
  1-(5-phospho-beta-D-ribosyl)-5-[(5-phospho-beta-D-ribosylamino)methylideneamino]imidazole-4-carboxamide = 5-[(5-phospho-1-deoxy-D-ribulos-1-ylimino)methylamino]-1-(5-phospho-beta-D-ribosyl)imidazole-4-carboxamide [RHEA:15469]
Step 5 of 9: imidazole glycerol-phosphate synthase (EC 4.3.2.10). Genes: hisF (ABB25_04545, A0A0R0C4C1)
  5-[(5-phospho-1-deoxy-D-ribulos-1-ylimino)methylamino]-1-(5-phospho-beta-D-ribosyl)imidazole-4-carboxamide + L-glutamine = D-erythro-1-(imidazol-4-yl)glycerol 3-phosphate + 5-amino-1-(5-phospho-beta-D-ribosyl)imidazole-4-carboxamide + L-glutamate + H(+) [RHEA:24793]
Step 5 of 9: imidazole glycerol-phosphate synthase (EC 4.3.2.10); glutaminase (EC 3.5.1.2). Genes: hisH (ABB25_04535, A0A0R0BRF3)
  5-[(5-phospho-1-deoxy-D-ribulos-1-ylimino)methylamino]-1-(5-phospho-beta-D-ribosyl)imidazole-4-carboxamide + L-glutamine = D-erythro-1-(imidazol-4-yl)glycerol 3-phosphate + 5-amino-1-(5-phospho-beta-D-ribosyl)imidazole-4-carboxamide + L-glutamate + H(+) [RHEA:24793]
  L-glutamine + H2O = L-glutamate + NH4(+) [RHEA:15889]
Step 6 of 9: imidazoleglycerol-phosphate dehydratase (EC 4.2.1.19); histidinol-phosphatase (EC 3.1.3.15). Genes: hisB (ABB25_04530, A0A0R0BRT9)
  D-erythro-1-(imidazol-4-yl)glycerol 3-phosphate = 3-(imidazol-4-yl)-2-oxopropyl phosphate + H2O [RHEA:11040]
  L-histidinol phosphate + H2O = L-histidinol + phosphate [RHEA:14465]
Step 7 of 9: histidinol-phosphate transaminase (EC 2.6.1.9). Genes: hisC (ABB25_04525, A0A0R0BRL5)
  L-histidinol phosphate + 2-oxoglutarate = 3-(imidazol-4-yl)-2-oxopropyl phosphate + L-glutamate [RHEA:23744]
Step 9 of 9: histidinol dehydrogenase (EC 1.1.1.23). Genes: hisD (ABB25_04520, A0A0R0C288)
  L-histidinol + 2 NAD(+) + H2O = L-histidine + 2 NADH + 3 H(+) [RHEA:20641]

Pathway: L-histidine biosynthesis (amino-acid biosynthesis) in Stenotrophomonas koreensis.
